Ubiquinone biosynthesis in Nothobranchius furzeri

Class: Cofactor biosynthesis. Proteins placed by automatic annotation (unreviewed entries).

Member: 2-methoxy-6-polyprenyl-1,4-benzoquinol methylase (EC 2.1.1.201). Genes: COQ5 (A0A1A7ZT29)
  a 2-methoxy-6-(all-trans-polyprenyl)benzene-1,4-diol + S-adenosyl-L-methionine = a 5-methoxy-2-methyl-3-(all-trans-polyprenyl)benzene-1,4-diol + S-adenosyl-L-homocysteine + H(+) [RHEA:28286]
Member: 3-demethylubiquinol 3-O-methyltransferase (EC 2.1.1.64); polyprenyldihydroxybenzoate methyltransferase (EC 2.1.1.114). Genes: COQ3 (A0A8C6KHZ3)
  a 3-demethylubiquinol + S-adenosyl-L-methionine = a ubiquinol + S-adenosyl-L-homocysteine + H(+) [RHEA:44380]
  a 3-demethylubiquinone + S-adenosyl-L-methionine = a ubiquinone + S-adenosyl-L-homocysteine [RHEA:81215]
  a 3,4-dihydroxy-5-(all-trans-polyprenyl)benzoate + S-adenosyl-L-methionine = a 4-hydroxy-3-methoxy-5-(all-trans-polyprenyl)benzoate + S-adenosyl-L-homocysteine + H(+) [RHEA:44452]
Member: 4-hydroxybenzoate polyprenyltransferase (EC 2.5.1.39). Genes: COQ2 (A0A1A8AI02)
  an all-trans-polyprenyl diphosphate + 4-hydroxybenzoate = a 4-hydroxy-3-(all-trans-polyprenyl)benzoate + diphosphate [RHEA:44504]
  all-trans-decaprenyl diphosphate + 4-hydroxybenzoate = 4-hydroxy-3-(all-trans-decaprenyl)benzoate + diphosphate [RHEA:44564]
  all-trans-nonaprenyl diphosphate + 4-hydroxybenzoate = 4-hydroxy-3-(all-trans-nonaprenyl)benzoate + diphosphate [RHEA:17709]
Member: 4-hydroxybenzoate polyprenyltransferase (EC 2.5.1.39). Genes: UBIAD1 (A0A8C6L1G8)
  all-trans-decaprenyl diphosphate + 4-hydroxybenzoate = 4-hydroxy-3-(all-trans-decaprenyl)benzoate + diphosphate [RHEA:44564]
  menadiol + (2E,6E,10E)-geranylgeranyl diphosphate = menaquinol-4 + diphosphate [RHEA:74083]
Member: 3-demethoxyubiquinol 3-hydroxylase (EC 1.14.99.60). Genes: COQ7 (A0A1A8UAG8)
  a 5-methoxy-2-methyl-3-(all-trans-polyprenyl)benzene-1,4-diol + AH2 + O2 = a 3-demethylubiquinol + A + H2O [RHEA:50908]
Member: 4-hydroxy-3-methoxy-5-polyprenylbenzoate decarboxylase (EC 4.1.1.130). Genes: COQ4 (A0A1A8VJR7)
  a 4-hydroxy-3-methoxy-5-(all-trans-polyprenyl)benzoate + H(+) = a 2-methoxy-6-(all-trans-polyprenyl)phenol + CO2 [RHEA:81179]
Member: 2-methoxy-6-polyprenylphenol 4-hydroxylase (EC 1.14.15.46); 4-hydroxy-3-polyprenylbenzoate 5-hydroxylase (EC 1.14.15.45). Genes: COQ6 (A0A8C6PMH5)
  a 2-methoxy-6-(all-trans-polyprenyl)phenol + 2 reduced [2Fe-2S]-[ferredoxin] + O2 + 2 H(+) = a 2-methoxy-6-(all-trans-polyprenyl)benzene-1,4-diol + 2 oxidized [2Fe-2S]-[ferredoxin] + H2O [RHEA:81183]
  a 4-hydroxy-3-(all-trans-polyprenyl)benzoate + 2 reduced [2Fe-2S]-[ferredoxin] + O2 + 2 H(+) = a 3,4-dihydroxy-5-(all-trans-polyprenyl)benzoate + 2 oxidized [2Fe-2S]-[ferredoxin] + H2O [RHEA:81195]
Member: 4-hydroxy-3-polyprenylbenzoate 5-hydroxylase (EC 1.14.15.45); 2-methoxy-6-polyprenylphenol 4-hydroxylase (EC 1.14.15.46). Genes: COQ6 (A0A8C6PL01)
  a 4-hydroxy-3-(all-trans-polyprenyl)benzoate + 2 reduced [2Fe-2S]-[ferredoxin] + O2 + 2 H(+) = a 3,4-dihydroxy-5-(all-trans-polyprenyl)benzoate + 2 oxidized [2Fe-2S]-[ferredoxin] + H2O [RHEA:81195]
  a 2-methoxy-6-(all-trans-polyprenyl)phenol + 2 reduced [2Fe-2S]-[ferredoxin] + O2 + 2 H(+) = a 2-methoxy-6-(all-trans-polyprenyl)benzene-1,4-diol + 2 oxidized [2Fe-2S]-[ferredoxin] + H2O [RHEA:81183]
Other members. Genes: coq9 (A0A1A7ZJS0), COQ8A (A0A8C6K5J1), LOC107382780 (A0A8C6KVW2)
